A KEGG organism pathway
Organism: Mycobacterium heckeshornense (Prokaryotes > Bacteria > Actinomycetota > Mycobacterium)
Projected from a reference pathway through KEGG orthologs, so not all of it need apply to this organism.

## Genes
* mfd (JMUB5695_01269): transcription-repair-coupling factor [K03723; EC 5.6.2.4]
* uvrA (JMUB5695_02662): UvrABC system protein A [K03701]
* uvrB_1 (JMUB5695_02669): UvrABC system protein B [K03702]
* uvrC (JMUB5695_02854): UvrABC system protein C [K03703]
* uvrD1 (JMUB5695_01181): ATP-dependent DNA helicase UvrD1 [K03657; EC 5.6.2.4]
* uvrD2 (JMUB5695_03575): ATP-dependent DNA helicase UvrD2 [K03657; EC 5.6.2.4]
* rep_2 (JMUB5695_03579): ATP-dependent DNA helicase Rep [K03657; EC 5.6.2.4]
* polA (JMUB5695_02679): DNA polymerase I [K02335; EC 2.7.7.7]
* ligA (JMUB5695_03400): DNA ligase [K01972; EC 6.5.1.2]
* JMUB5695_01079: helicase [K10843; EC 5.6.2.4]

Name of this pathway: Nucleotide excision repair - Mycobacterium heckeshornense
KEGG pathway mhek03420
Class: Genetic Information Processing > Replication and repair

Nucleotide excision repair (NER) is a mechanism to recognize and repair bulky DNA damage caused by compounds, environmental carcinogens, and exposure to UV-light. In humans hereditary defects in the NER pathway are linked to at least three diseases: xeroderma pigmentosum (XP), Cockayne syndrome (CS), and trichothiodystrophy (TTD). The repair of damaged DNA involves at least 30 polypeptides within two different sub-pathways of NER known as transcription-coupled repair (TCR-NER) and global genome repair (GGR-NER). TCR refers to the expedited repair of lesions located in the actively transcribed strand of genes by RNA polymerase II (RNAP II). In GGR-NER the first step of damage recognition involves XPC-hHR23B complex together with XPE complex (in prokaryotes, uvrAB complex). The following steps of GGR-NER and TCR-NER are similar.
